Organism: Manihot esculenta
Source: MapMan bin assignment (MapMan store resource 540)

Genes assigned to this bin (1):
- rpoC1 (RNA polymerase beta' subunit)

MapMan bin: RNA biosynthesis > organelle machinery > RNA polymerase activities > plastid-encoded RNA polymerase (PEP) complex > core components > core component RpoC1
Identifier: 15.6.1.2.1.3
Parent bin: RNA biosynthesis > organelle machinery > RNA polymerase activities > plastid-encoded RNA polymerase (PEP) complex > core components
